Organism: Beta vulgaris subsp. vulgaris
Source: MapMan bin assignment (MapMan store resource 534)

Genes assigned to this bin (1):
- bv7_161220_hjdo

MapMan bin: Secondary metabolism > terpenoids > carotenoid biosynthesis > xanthophylls > carotenoid hydroxylase activities > carotenoid epsilon-ring hydroxylase (LUT1)
Identifier: 9.1.6.2.1.3
Parent bin: Secondary metabolism > terpenoids > carotenoid biosynthesis > xanthophylls > carotenoid hydroxylase activities
